KBase model GCF_000223395.1: Phenylalanine, tyrosine and tryptophan biosynthesis
Organism: Pyrolobus fumarii 1A
17 reactions and 13 genes.
The model file names no subsystems; reactions are grouped by the subsystem or pathway that their identifiers have in BiGG, VMH, KEGG or MetaCyc, so a group may be only a fragment of its pathway.

reaction | equation | compartment | EC | gene rule | PMID
ATP:shikimate 3-phosphotransferase | ATP + Shikimate <-> ADP + H+ + 3-phosphoshikimate | cytosol | 2.7.1.71 | PYRFU_RS09240 | -
Phosphoenolpyruvate:3-phosphoshikimate 5-O-(1-carboxyvinyl)-transferase | Phosphoenolpyruvate + 3-phosphoshikimate -> Phosphate + 5-O--1-Carboxyvinyl-3-phosphoshikimate | cytosol | 2.5.1.19 | - | -
5-O-(1-Carboxyvinyl)-3-phosphoshikimate phosphate-lyase (chorismate-forming) | 5-O--1-Carboxyvinyl-3-phosphoshikimate -> Phosphate + Chorismate | cytosol | 4.2.3.5 | aroC | -
Chorismate pyruvate-lyase (amino-accepting) | L-Glutamine + Chorismate -> Pyruvate + L-Glutamate + H+ + Anthranilate | cytosol | 4.1.3.27 | PYRFU_RS05150 and PYRFU_RS05145 | -
N-(5-Phospho-D-ribosyl)anthranilate:pyrophosphate phosphoribosyl-transferase | Anthranilate + PRPP -> PPi + H+ + N-5-phosphoribosyl-anthranilate | cytosol | 2.4.2.18 | trpD | -
N-(5-Phospho-beta-D-ribosyl)anthranilate ketol-isomerase | N-5-phosphoribosyl-anthranilate <-> 1-(2-carboxyphenylamino)-1-deoxyribulose 5-phosphate | cytosol | 5.3.1.24 | PYRFU_RS03015 | -
1-(2-Carboxyphenylamino)-1-deoxy-D-ribulose-5-phosphate carboxy-lyase(cyclizing) | H+ + 1-(2-carboxyphenylamino)-1-deoxyribulose 5-phosphate -> H2O + CO2 + Indoleglycerol phosphate | cytosol | 4.1.1.48 | PYRFU_RS06835 | -
(1S,2R)-1-C-(indol-3-yl)glycerol 3-phosphate D-glyceraldehyde-3-phosphate-lyase | Indoleglycerol phosphate <-> Glyceraldehyde3-phosphate + indol | cytosol | 4.1.2.8, 4.2.1.20 | trpA and PYRFU_RS05405 | -
L-serine hydro-lyase (adding indole; L-tryptophan-forming) | L-Serine + indol -> H2O + L-Tryptophan | cytosol | 4.2.1.122, 4.2.1.20 | trpA and PYRFU_RS05405 | -
chorismate pyruvate-lyase (amino-accepting; anthranilate-forming) | NH3 + Chorismate -> H2O + Pyruvate + H+ + Anthranilate | cytosol | 4.1.3.27 | PYRFU_RS05150 and PYRFU_RS05145 | -
Chorismate pyruvatemutase | Chorismate -> Prephenate | cytosol | 5.4.99.5 | - | -
prephenate hydro-lyase (decarboxylating; phenylpyruvate-forming) | H+ + Prephenate -> H2O + CO2 + Phenylpyruvate | cytosol | 4.2.1.51, 4.2.1.91 | pheA | -
Prephenate:NADP+ oxidoreductase(decarboxylating) | NADP + Prephenate -> NADPH + CO2 + p-hydroxyphenylpyruvate | cytosol | 1.3.1.13 | - | -
Shikimate:NADP+ 3-oxidoreductase | NADP + Shikimate <-> NADPH + H+ + 3-Dehydroshikimate | cytosol | 1.1.1.25, 1.1.1.282 | aroE | -
Phosphoenolpyruvate:D-erythrose-4-phosphate C-(1-carboxyvinyl)transferase (phosphate hydrolysing, 2-carboxy-2-oxoethyl-forming) | H2O + Phosphoenolpyruvate + D-Erythrose4-phosphate -> Phosphate + DAHP | cytosol | 2.5.1.54, 4.1.2.15 | aroF | -
2-Dehydro-3-deoxy-D-arabino-heptonate 7-phosphate phosphate-lyase (cyclyzing) | DAHP -> Phosphate + 5-Dehydroquinate | cytosol | 4.2.3.4 | PYRFU_RS07225 | -
3-Dehydroquinate hydro-lyase | 5-Dehydroquinate -> H2O + 3-Dehydroshikimate | cytosol | 4.2.1.10 | - | -